MapMan bin: Cytoskeleton organisation > nuclear dynamics > nuclear shape determination
Species: Dioscorea dumetorum
Database: MapMan bin assignment (PLAZA 5.0)
Identifier: 20.4.3
Parent bin: Cytoskeleton organisation > nuclear dynamics
Child terms with annotated genes: Cytoskeleton organisation > nuclear dynamics > nuclear shape determination > lamin-like protein (CRWN) (3); Cytoskeleton organisation > nuclear dynamics > nuclear shape determination > regulatory factor (NEAP) (4); Cytoskeleton organisation > nuclear dynamics > nuclear shape determination > regulatory factor (SUN3/4/5) (1)

Cytoskeleton organisation > nuclear dynamics > nuclear shape determination > lamin-like protein (CRWN) (3):
DDU222G0024, DDU556G0921, DDU565G0426

Cytoskeleton organisation > nuclear dynamics > nuclear shape determination > regulatory factor (NEAP) (4):
DDU256G0583, DDU479G0004, DDU526G0132, DDU750G0006

Cytoskeleton organisation > nuclear dynamics > nuclear shape determination > regulatory factor (SUN3/4/5) (1):
DDU879G0147
